Taurine and hypotaurine metabolism - Peptostreptococcaceae bacterium oral taxon 929
KEGG pathway pbq00430
Organism: Peptostreptococcaceae bacterium oral taxon 929 (Prokaryotes > Bacteria > Clostridia > unclassified Peptostreptococcaceae)
Genes are placed on KEGG's reference pathway by orthology. The organism may not use every step.
Only part of this genome's gene assignments is listed here.
Class: Metabolism > Metabolism of other amino acids

Phosphate acetyltransferase-acetate kinase pathway, acetyl-CoA => acetate (module M00579, complete in this genome)
Step 1: Acetyl-CoA <=> Acetyl phosphate. Acetyl-CoA + Orthophosphate <=> CoA + Acetyl phosphate (R00230, EC 2.3.1.8). Catalysed by phosphate acetyltransferase: pta (C3V37_02865).
Step 2: Acetyl phosphate <=> Acetate. ATP + Acetate <=> ADP + Acetyl phosphate (R00315, EC 2.7.2.1). Catalysed by acetate kinase: C3V37_01945.

Modules complete in this genome
Phosphate acetyltransferase-acetate kinase pathway, acetyl-CoA => acetate (M00579)
